MapMan bin: Photosynthesis > calvin cycle > phosphoribulokinase
Species: Sequoiadendron giganteum
Database: MapMan bin assignment (PLAZA 5.0)
Identifier: 1.2.11
Parent bin: Photosynthesis > calvin cycle

Genes assigned to this bin (2):
- SEGI_13950
- SEGI_11015
